MapMan bin: Protein biosynthesis > aminoacyl-tRNA synthetase activities > alanine-tRNA ligase
Species: Lotus japonicus
Database: MapMan bin assignment (PLAZA 5.0)
Identifier: 17.2.1
Parent bin: Protein biosynthesis > aminoacyl-tRNA synthetase activities

Genes assigned to this bin (3):
- Lj1g0012910
- Lj3g0010854
- Lj3g0027168
